MapMan bin: Cellular respiration > oxidative phosphorylation > NADH dehydrogenase complex > non-core modules > alpha subcomplex > component NDUFA5
Species: Lonicera japonica
Database: MapMan bin assignment (PLAZA 5.0)
Identifier: 2.4.1.4.1.4
Parent bin: Cellular respiration > oxidative phosphorylation > NADH dehydrogenase complex > non-core modules > alpha subcomplex

Genes assigned to this bin (2):
- Lj1A1007T57
- Lj1A1007T58
